# Porphyrin metabolism - Microbacterium pratiae 2P06AB
KEGG pathway mpra00860
Organism: Microbacterium pratiae 2P06AB
Derived from the reference map by orthology, which does not show that the pathway is active here.
Only part of this genome's gene assignments is listed here.
Class: Metabolism > Metabolism of cofactors and vitamins

[Reactions]
L-Glutamate => L-Glutamyl-tRNA(Glu). tRNA(Glu) + L-Glutamate + ATP <=> L-Glutamyl-tRNA(Glu) + Diphosphate + AMP (R05578, EC 6.1.1.17). Catalysed by glutamyl-tRNA synthetase: gltX (AA0Y20_10150).
